Organism: Musa acuminata
Source: PlantRegMap
Method: promoter scan with the factor's binding motif, no further support

Genes with the motif in their promoter (366):
GSMUA_Achr10G01820_001 GSMUA_Achr10G02830_001 GSMUA_Achr10G02980_001 GSMUA_Achr10G03860_001 GSMUA_Achr10G04180_001 GSMUA_Achr10G06200_001 GSMUA_Achr10G07360_001 GSMUA_Achr10G07530_001 GSMUA_Achr10G08870_001 GSMUA_Achr10G08950_001 GSMUA_Achr10G15750_001 GSMUA_Achr10G16380_001 GSMUA_Achr10G17500_001 GSMUA_Achr10G18010_001 GSMUA_Achr10G19120_001 GSMUA_Achr10G19140_001 GSMUA_Achr10G19750_001 GSMUA_Achr10G22210_001 GSMUA_Achr10G22740_001 GSMUA_Achr10G23400_001 GSMUA_Achr10G23530_001 GSMUA_Achr10G23940_001 GSMUA_Achr10G25070_001 GSMUA_Achr10G25300_001 GSMUA_Achr10G25660_001
GSMUA_Achr10G27920_001 GSMUA_Achr10G28690_001 GSMUA_Achr10G30520_001 GSMUA_Achr10G31550_001 GSMUA_Achr11G00600_001 GSMUA_Achr11G01200_001 GSMUA_Achr11G02190_001 GSMUA_Achr11G03000_001 GSMUA_Achr11G06770_001 GSMUA_Achr11G06900_001 GSMUA_Achr11G08460_001 GSMUA_Achr11G08830_001 GSMUA_Achr11G09120_001 GSMUA_Achr11G10920_001 GSMUA_Achr11G13600_001 GSMUA_Achr11G13610_001 GSMUA_Achr11G14290_001 GSMUA_Achr11G14422_001 GSMUA_Achr11G16380_001 GSMUA_Achr11G17360_001 GSMUA_Achr11G18840_001 GSMUA_Achr11G18930_001 GSMUA_Achr11G18960_001 GSMUA_Achr11G19320_001 GSMUA_Achr11G20890_001
GSMUA_Achr11G20910_001 GSMUA_Achr11G21990_001 GSMUA_Achr11G23440_001 GSMUA_Achr11G25060_001 GSMUA_Achr1G04100_001 GSMUA_Achr1G06510_001 GSMUA_Achr1G06720_001 GSMUA_Achr1G09370_001 GSMUA_Achr1G09410_001 GSMUA_Achr1G13330_001 GSMUA_Achr1G14160_001 GSMUA_Achr1G15890_001 GSMUA_Achr1G16550_001 GSMUA_Achr1G17830_001 GSMUA_Achr1G18130_001 GSMUA_Achr1G20770_001 GSMUA_Achr1G21480_001 GSMUA_Achr1G23580_001 GSMUA_Achr1G23830_001 GSMUA_Achr1G23840_001 GSMUA_Achr1G24730_001 GSMUA_Achr1G25800_001 GSMUA_Achr1G26590_001 GSMUA_Achr1G26780_001 GSMUA_Achr1G27450_001
GSMUA_Achr1G28270_001 GSMUA_Achr2G01490_001 GSMUA_Achr2G02240_001 GSMUA_Achr2G02260_001 GSMUA_Achr2G03430_001 GSMUA_Achr2G03990_001 GSMUA_Achr2G04130_001 GSMUA_Achr2G04710_001 GSMUA_Achr2G04720_001 GSMUA_Achr2G05470_001 GSMUA_Achr2G09130_001 GSMUA_Achr2G10340_001 GSMUA_Achr2G11070_001 GSMUA_Achr2G13130_001 GSMUA_Achr2G15170_001 GSMUA_Achr2G15620_001 GSMUA_Achr2G15640_001 GSMUA_Achr2G15990_001 GSMUA_Achr2G16360_001 GSMUA_Achr2G16660_001 GSMUA_Achr2G17150_001 GSMUA_Achr2G18300_001 GSMUA_Achr2G18360_001 GSMUA_Achr2G18370_001 GSMUA_Achr2G18380_001
GSMUA_Achr2G19760_001 GSMUA_Achr2G20280_001 GSMUA_Achr2G21700_001 GSMUA_Achr2G21870_001 GSMUA_Achr2G22310_001 GSMUA_Achr2G22760_001 GSMUA_Achr2G23040_001 GSMUA_Achr3G02780_001 GSMUA_Achr3G03090_001 GSMUA_Achr3G04140_001 GSMUA_Achr3G04830_001 GSMUA_Achr3G05380_001 GSMUA_Achr3G07350_001 GSMUA_Achr3G07660_001 GSMUA_Achr3G07670_001 GSMUA_Achr3G09830_001 GSMUA_Achr3G11070_001 GSMUA_Achr3G13000_001 GSMUA_Achr3G15090_001 GSMUA_Achr3G15540_001 GSMUA_Achr3G17720_001 GSMUA_Achr3G21500_001 GSMUA_Achr3G23280_001 GSMUA_Achr3G23800_001 GSMUA_Achr3G24930_001
GSMUA_Achr3G25150_001 GSMUA_Achr3G25290_001 GSMUA_Achr3G25450_001 GSMUA_Achr3G25740_001 GSMUA_Achr3G28300_001 GSMUA_Achr3G28310_001 GSMUA_Achr3G28430_001 GSMUA_Achr3G29170_001 GSMUA_Achr3G30020_001 GSMUA_Achr3G30210_001 GSMUA_Achr3G31900_001 GSMUA_Achr3G31910_001 GSMUA_Achr4G00760_001 GSMUA_Achr4G02270_001 GSMUA_Achr4G04730_001 GSMUA_Achr4G04780_001 GSMUA_Achr4G04870_001 GSMUA_Achr4G05240_001 GSMUA_Achr4G05630_001 GSMUA_Achr4G05980_001 GSMUA_Achr4G07020_001 GSMUA_Achr4G07460_001 GSMUA_Achr4G08540_001 GSMUA_Achr4G10050_001 GSMUA_Achr4G12940_001
GSMUA_Achr4G13220_001 GSMUA_Achr4G15120_001 GSMUA_Achr4G15180_001 GSMUA_Achr4G15850_001 GSMUA_Achr4G15990_001 GSMUA_Achr4G17520_001 GSMUA_Achr4G17530_001 GSMUA_Achr4G20300_001 GSMUA_Achr4G20450_001 GSMUA_Achr4G20460_001 GSMUA_Achr4G21590_001 GSMUA_Achr4G25830_001 GSMUA_Achr4G27790_001 GSMUA_Achr4G28080_001 GSMUA_Achr4G28370_001 GSMUA_Achr4G29570_001 GSMUA_Achr4G32230_001 GSMUA_Achr4G32590_001 GSMUA_Achr4G32770_001 GSMUA_Achr5G00470_001 GSMUA_Achr5G01130_001 GSMUA_Achr5G02030_001 GSMUA_Achr5G02660_001 GSMUA_Achr5G07040_001 GSMUA_Achr5G10130_001
GSMUA_Achr5G10800_001 GSMUA_Achr5G10920_001 GSMUA_Achr5G10930_001 GSMUA_Achr5G11000_001 GSMUA_Achr5G11310_001 GSMUA_Achr5G13410_001 GSMUA_Achr5G13690_001 GSMUA_Achr5G16570_001 GSMUA_Achr5G16710_001 GSMUA_Achr5G16950_001 GSMUA_Achr5G17350_001 GSMUA_Achr5G17390_001 GSMUA_Achr5G17990_001 GSMUA_Achr5G20220_001 GSMUA_Achr5G20980_001 GSMUA_Achr5G21270_001 GSMUA_Achr5G21780_001 GSMUA_Achr5G23252_001 GSMUA_Achr5G26220_001 GSMUA_Achr5G26610_001 GSMUA_Achr5G27440_001 GSMUA_Achr5G28030_001 GSMUA_Achr5G28870_001 GSMUA_Achr5G29180_001 GSMUA_Achr5G29320_001
GSMUA_Achr6G00440_001 GSMUA_Achr6G01160_001 GSMUA_Achr6G01490_001 GSMUA_Achr6G02510_001 GSMUA_Achr6G02700_001 GSMUA_Achr6G03890_001 GSMUA_Achr6G03910_001 GSMUA_Achr6G05060_001 GSMUA_Achr6G05100_001 GSMUA_Achr6G05200_001 GSMUA_Achr6G06880_001 GSMUA_Achr6G07120_001 GSMUA_Achr6G08340_001 GSMUA_Achr6G09000_001 GSMUA_Achr6G09110_001 GSMUA_Achr6G09240_001 GSMUA_Achr6G12410_001 GSMUA_Achr6G12810_001 GSMUA_Achr6G13810_001 GSMUA_Achr6G13990_001 GSMUA_Achr6G14280_001 GSMUA_Achr6G16820_001 GSMUA_Achr6G20720_001 GSMUA_Achr6G21010_001 GSMUA_Achr6G21690_001
GSMUA_Achr6G23190_001 GSMUA_Achr6G23610_001 GSMUA_Achr6G24020_001 GSMUA_Achr6G25680_001 GSMUA_Achr6G26320_001 GSMUA_Achr6G26620_001 GSMUA_Achr6G27840_001 GSMUA_Achr6G27890_001 GSMUA_Achr6G29690_001 GSMUA_Achr6G30500_001 GSMUA_Achr6G31380_001 GSMUA_Achr6G33720_001 GSMUA_Achr6G35160_001 GSMUA_Achr6G36800_001 GSMUA_Achr7G00610_001 GSMUA_Achr7G02870_001 GSMUA_Achr7G03610_001 GSMUA_Achr7G04470_001 GSMUA_Achr7G04570_001 GSMUA_Achr7G05340_001 GSMUA_Achr7G05970_001 GSMUA_Achr7G08440_001 GSMUA_Achr7G08820_001 GSMUA_Achr7G09050_001 GSMUA_Achr7G10560_001
GSMUA_Achr7G11900_001 GSMUA_Achr7G12770_001 GSMUA_Achr7G13790_001 GSMUA_Achr7G14300_001 GSMUA_Achr7G17010_001 GSMUA_Achr7G17270_001 GSMUA_Achr7G17510_001 GSMUA_Achr7G17920_001 GSMUA_Achr7G19630_001 GSMUA_Achr7G20280_001 GSMUA_Achr7G20290_001 GSMUA_Achr7G20420_001 GSMUA_Achr7G22770_001 GSMUA_Achr7G23140_001 GSMUA_Achr7G24800_001 GSMUA_Achr7G25320_001 GSMUA_Achr7G25420_001 GSMUA_Achr7G26690_001 GSMUA_Achr7G27020_001 GSMUA_Achr8G04230_001 GSMUA_Achr8G04520_001 GSMUA_Achr8G04530_001 GSMUA_Achr8G05990_001 GSMUA_Achr8G06000_001 GSMUA_Achr8G06580_001
GSMUA_Achr8G06870_001 GSMUA_Achr8G07680_001 GSMUA_Achr8G08210_001 GSMUA_Achr8G08220_001 GSMUA_Achr8G08500_001 GSMUA_Achr8G08620_001 GSMUA_Achr8G08840_001 GSMUA_Achr8G11100_001 GSMUA_Achr8G11800_001 GSMUA_Achr8G12120_001 GSMUA_Achr8G12130_001 GSMUA_Achr8G12370_001 GSMUA_Achr8G12620_001 GSMUA_Achr8G13130_001 GSMUA_Achr8G16550_001 GSMUA_Achr8G17460_001 GSMUA_Achr8G19480_001 GSMUA_Achr8G19600_001 GSMUA_Achr8G19690_001 GSMUA_Achr8G19800_001 GSMUA_Achr8G20410_001 GSMUA_Achr8G20710_001 GSMUA_Achr8G23990_001 GSMUA_Achr8G26550_001 GSMUA_Achr8G27610_001
GSMUA_Achr8G27770_001 GSMUA_Achr8G28460_001 GSMUA_Achr8G28750_001 GSMUA_Achr8G28890_001 GSMUA_Achr8G29390_001 GSMUA_Achr8G30430_001 GSMUA_Achr8G30540_001 GSMUA_Achr8G31090_001 GSMUA_Achr9G00500_001 GSMUA_Achr9G01350_001 GSMUA_Achr9G01370_001 GSMUA_Achr9G01690_001 GSMUA_Achr9G02630_001 GSMUA_Achr9G03370_001 GSMUA_Achr9G04442_001 GSMUA_Achr9G05630_001 GSMUA_Achr9G06580_001 GSMUA_Achr9G07610_001 GSMUA_Achr9G07660_001 GSMUA_Achr9G07670_001 GSMUA_Achr9G08540_001 GSMUA_Achr9G09210_001 GSMUA_Achr9G09570_001 GSMUA_Achr9G12290_001 GSMUA_Achr9G14750_001
GSMUA_Achr9G15860_001 GSMUA_Achr9G15950_001 GSMUA_Achr9G16480_001 GSMUA_Achr9G16550_001 GSMUA_Achr9G20610_001 GSMUA_Achr9G21220_001 GSMUA_Achr9G22570_001 GSMUA_Achr9G24240_001 GSMUA_Achr9G24310_001 GSMUA_Achr9G26760_001 GSMUA_Achr9G27620_001 GSMUA_Achr9G29690_001 GSMUA_Achr9G30120_001 GSMUA_AchrUn_randomG00040_001 GSMUA_AchrUn_randomG00120_001 GSMUA_AchrUn_randomG00160_001 GSMUA_AchrUn_randomG04190_001 GSMUA_AchrUn_randomG05330_001 GSMUA_AchrUn_randomG05560_001 GSMUA_AchrUn_randomG09670_001 GSMUA_AchrUn_randomG10520_001 GSMUA_AchrUn_randomG11330_001 GSMUA_AchrUn_randomG11660_001 GSMUA_AchrUn_randomG15210_001 GSMUA_AchrUn_randomG16410_001
GSMUA_AchrUn_randomG16810_001 GSMUA_AchrUn_randomG17460_001 GSMUA_AchrUn_randomG18850_001 GSMUA_AchrUn_randomG20070_001 GSMUA_AchrUn_randomG20652_001 GSMUA_AchrUn_randomG20690_001 GSMUA_AchrUn_randomG21190_001 GSMUA_AchrUn_randomG21710_001 GSMUA_AchrUn_randomG23460_001 GSMUA_AchrUn_randomG24830_001 GSMUA_AchrUn_randomG25130_001 GSMUA_AchrUn_randomG25590_001 GSMUA_AchrUn_randomG26730_001 GSMUA_AchrUn_randomG28020_001 GSMUA_AchrUn_randomG29000_001 GSMUA_AchrUn_randomG29250_001

Regulon: GSMUA_Achr9G23340_001 targets
